Organism: Sodalis praecaptivus. Proteins placed by automatic annotation (unreviewed entries).

Sub-pathway: (S)-tetrahydrodipicolinate from L-aspartate
Step 1 of 4: aspartate kinase (EC 2.7.2.4). Genes: lysC (Sant_3884, W0HYB2)
  L-aspartate + ATP = 4-phospho-L-aspartate + ADP [RHEA:23776]
Step 1 of 4: aspartate kinase (EC 2.7.2.4); homoserine dehydrogenase (EC 1.1.1.3). Genes: thrA (Sant_3410, W0I0T6), metL (Sant_3961, W0I2D2)
  L-aspartate + ATP = 4-phospho-L-aspartate + ADP [RHEA:23776]
  L-homoserine + NAD(+) = L-aspartate 4-semialdehyde + NADH + H(+) [RHEA:15757]
  L-homoserine + NADP(+) = L-aspartate 4-semialdehyde + NADPH + H(+) [RHEA:15761]
Step 2 of 4: aspartate-semialdehyde dehydrogenase (EC 1.2.1.11). Genes: asd (Sant_0349, W0HNT4)
  L-aspartate 4-semialdehyde + phosphate + NADP(+) = 4-phospho-L-aspartate + NADPH + H(+) [RHEA:24284]
Step 3 of 4: 4-hydroxy-tetrahydrodipicolinate synthase (EC 4.3.3.7). Genes: dapA (Sant_1210, W0HR58)
  L-aspartate 4-semialdehyde + pyruvate = (2S,4S)-4-hydroxy-2,3,4,5-tetrahydrodipicolinate + H2O + H(+) [RHEA:34171]
Step 4 of 4: 4-hydroxy-tetrahydrodipicolinate reductase (EC 1.17.1.8). Genes: dapB (Sant_3391, W0I1P9)
  (S)-2,3,4,5-tetrahydrodipicolinate + NAD(+) + H2O = (2S,4S)-4-hydroxy-2,3,4,5-tetrahydrodipicolinate + NADH + H(+) [RHEA:35323]
  (S)-2,3,4,5-tetrahydrodipicolinate + NADP(+) + H2O = (2S,4S)-4-hydroxy-2,3,4,5-tetrahydrodipicolinate + NADPH + H(+) [RHEA:35331]

Sub-pathway: LL-2,6-diaminopimelate from (S)-tetrahydrodipicolinate (succinylase route)
Step 1 of 3: 2,3,4,5-tetrahydropyridine-2,6-dicarboxylate N-succinyltransferase (EC 2.3.1.117). Genes: dapD (Sant_0893, W0HTZ0)
  (S)-2,3,4,5-tetrahydrodipicolinate + succinyl-CoA + H2O = (S)-2-succinylamino-6-oxoheptanedioate + CoA [RHEA:17325]
Step 2 of 3: succinyldiaminopimelate transaminase (EC 2.6.1.17); acetylornithine transaminase (EC 2.6.1.11). Genes: argD (Sant_0398, W0HTP4)
  N-succinyl-(2S,6S)-2,6-diaminopimelate + 2-oxoglutarate = (S)-2-succinylamino-6-oxoheptanedioate + L-glutamate [RHEA:11960]
  N(2)-acetyl-L-ornithine + 2-oxoglutarate = N-acetyl-L-glutamate 5-semialdehyde + L-glutamate [RHEA:18049]
Step 3 of 3: succinyl-diaminopimelate desuccinylase (EC 3.5.1.18). Genes: dapE (Sant_1218, W0HUS6)
  N-succinyl-(2S,6S)-2,6-diaminopimelate + H2O = (2S,6S)-2,6-diaminopimelate + succinate [RHEA:22608]

Sub-pathway: DL-2,6-diaminopimelate from LL-2,6-diaminopimelate
Step 1 of 1: diaminopimelate epimerase (EC 5.1.1.7). Genes: dapF (Sant_0330, W0HNM3)
  (2S,6S)-2,6-diaminopimelate = meso-2,6-diaminopimelate [RHEA:15393]

Sub-pathway: L-lysine from DL-2,6-diaminopimelate
Step 1 of 1: diaminopimelate decarboxylase (EC 4.1.1.20). Genes: lysA (Sant_0839, W0HTU0)
  meso-2,6-diaminopimelate + H(+) = L-lysine + CO2 [RHEA:15101]

Pathway: L-lysine biosynthesis via DAP pathway (amino-acid biosynthesis) in Sodalis praecaptivus.
